One subsystem of AGORA2 Bacteroides vulgatus PC510, a genome-scale metabolic model of Bacteroides vulgatus PC510, version 2.01: 3 reactions and 4 genes.

1. 3-cyano-L-alanine carboxy-lyase (3-aminopropiononitrile-forming)
   L-3-Cyanoalanine + 2 proton <=> 3-Aminopropiononitrile + Carbon dioxide  (cytosol)
   Genes: WP_005846096.1

2. Cyanoglycoside glucohydrolase
   Cyanoglucoside + Water <=> Cyanohydrin + D-glucose  (cytosol)
   Genes: CUU_RS15030 or WP_005840419.1

3. (Z)-phenylacetaldehyde-oxime hydro-lyase
   (Z)-Phenylacetaldehyde oxime <=> Benzyl cyanide + Water  (cytosol)
   Genes: CUU_RS10010

Subsystem: Cyanoamino acid metabolism